Redox homeostasis > glutathione-based redox regulation > glutathione S-transferase activities > class tau glutathione S-transferase
Selaginella moellendorffii, MapMan bin assignment (PLAZA 5.0)

Identifier: 10.3.3.3
Parent bin: Redox homeostasis > glutathione-based redox regulation > glutathione S-transferase activities

Genes assigned to this bin (39):
SMO347G0572 SMO201G0055 SMO339G0005 SMO347G0314 SMO201G0140 SMO201G0008 SMO236G0039 SMO236G0042 SMO361G0218 SMO201G0233 SMO201G0229 SMO201G0111 SMO361G0549 SMO201G0228 SMO361G0152 SMO361G0079 SMO117G0273 SMO361G0806 SMO236G0023 SMO361G0535 SMO347G0371 SMO201G0082 SMO201G0095 SMO201G0166 SMO115G0163
SMO117G0316 SMO197G0051 SMO201G0096 SMO268G0041 SMO361G0451 SMO201G0172 SMO347G0113 SMO201G0199 SMO115G0025 SMO236G0131 SMO361G0165 SMO145G0283 SMO361G0613 SMO201G0068
